UDP-D-xylose biosynthesis

Organism: Beta vulgaris
Source: Plant Reactome R-BVU-1119563

Inferred computationally, by protein orthology, from the curated rice pathway; names of forms and residue numbers follow that pathway's proteins.

Parent pathway: Carbohydrate metabolism

Steps:

Reaction 1: UDP-glucuronate decarboxylase
Reaction: UDP-GlcA → UDP-Xyl + CO2
Compartment: cytosol
Enzyme or catalyst: LOC104903606, UDP-glucuronate decarboxylase activity (EC 4.1.1.35)
Where:
  UDP-GlcA = UDP-alpha-D-glucuronate(3-)
  UDP-Xyl = UDP-alpha-D-xylose(2-)

Genes (1): LOC104903606